# ONIVA05G13490 targets (part 4 of 5)

Organism: Oryza nivara
Source: PlantRegMap
Method: promoter scan with the factor's binding motif, no further support

Genes with the motif in their promoter, continued:
ONIVA06G23890, ONIVA06G23900, ONIVA06G23930, ONIVA06G23950, ONIVA06G23980, ONIVA06G24050, ONIVA06G24070, ONIVA06G24090, ONIVA06G24100, ONIVA06G24140, ONIVA06G24210, ONIVA06G24310, ONIVA06G24330, ONIVA06G24410, ONIVA06G24460, ONIVA06G24470, ONIVA06G24500, ONIVA06G24540, ONIVA06G24560, ONIVA06G24610, ONIVA06G24680, ONIVA06G24700, ONIVA06G24710, ONIVA06G24720, ONIVA06G24730,
ONIVA06G24740, ONIVA06G24750, ONIVA06G24790, ONIVA06G24820, ONIVA06G24840, ONIVA06G24940, ONIVA06G24960, ONIVA06G24980, ONIVA06G25000, ONIVA06G25040, ONIVA06G25060, ONIVA06G25090, ONIVA06G25100, ONIVA06G25110, ONIVA06G25140, ONIVA06G25150, ONIVA06G25180, ONIVA06G25190, ONIVA06G25210, ONIVA06G25220, ONIVA06G25240, ONIVA06G25250, ONIVA06G25260, ONIVA06G25280, ONIVA06G25290,
ONIVA06G25320, ONIVA06G25340, ONIVA06G25390, ONIVA06G25400, ONIVA06G25410, ONIVA06G25450, ONIVA06G25480, ONIVA06G25500, ONIVA06G25510, ONIVA06G25580, ONIVA06G25590, ONIVA06G25620, ONIVA06G25680, ONIVA06G25710, ONIVA06G25720, ONIVA06G25730, ONIVA06G25750, ONIVA06G25850, ONIVA06G25860, ONIVA06G25870, ONIVA06G25900, ONIVA06G25910, ONIVA06G25920, ONIVA06G25930, ONIVA06G26010,
ONIVA06G26040, ONIVA06G26080, ONIVA06G26110, ONIVA06G26130, ONIVA06G26140, ONIVA06G26150, ONIVA06G26170, ONIVA06G26180, ONIVA06G26230, ONIVA06G26290, ONIVA06G26310, ONIVA06G26340, ONIVA06G26380, ONIVA06G26400, ONIVA06G26440, ONIVA06G26450, ONIVA06G26530, ONIVA06G26540, ONIVA06G26610, ONIVA06G26640, ONIVA06G26750, ONIVA06G26770, ONIVA06G26800, ONIVA06G26820, ONIVA06G26840,
ONIVA06G26920, ONIVA06G26950, ONIVA06G26960, ONIVA06G26990, ONIVA06G27080, ONIVA06G27100, ONIVA06G27170, ONIVA06G27180, ONIVA06G27190, ONIVA06G27200, ONIVA06G27230, ONIVA06G27250, ONIVA06G27260, ONIVA06G27270, ONIVA06G27280, ONIVA06G27300, ONIVA06G27410, ONIVA06G27480, ONIVA06G27490, ONIVA06G27530, ONIVA06G27570, ONIVA06G27610, ONIVA06G27620, ONIVA06G27630, ONIVA06G27640,
ONIVA06G27650, ONIVA06G27680, ONIVA06G27710, ONIVA06G27730, ONIVA06G27900, ONIVA06G27940, ONIVA06G27950, ONIVA06G27960, ONIVA06G27990, ONIVA06G28000, ONIVA06G28020, ONIVA06G28040, ONIVA06G28070, ONIVA06G28080, ONIVA06G28110, ONIVA06G28120, ONIVA06G28230, ONIVA06G28240, ONIVA06G28290, ONIVA06G28300, ONIVA06G28320, ONIVA06G28350, ONIVA06G28360, ONIVA06G28410, ONIVA06G28440,
ONIVA06G28520, ONIVA06G28530, ONIVA06G28700, ONIVA06G28720, ONIVA06G28750, ONIVA06G28760, ONIVA06G28850, ONIVA06G28860, ONIVA06G28910, ONIVA06G28920, ONIVA06G28960, ONIVA06G29020, ONIVA06G29060, ONIVA06G29090, ONIVA06G29110, ONIVA06G29140, ONIVA06G29170, ONIVA06G29210, ONIVA06G29230, ONIVA06G29250, ONIVA06G29270, ONIVA06G29300, ONIVA06G29320, ONIVA06G29360, ONIVA06G29400,
ONIVA06G29420, ONIVA06G29450, ONIVA06G29490, ONIVA06G29540, ONIVA06G29560, ONIVA06G29590, ONIVA06G29620, ONIVA06G29630, ONIVA06G29650, ONIVA06G29710, ONIVA06G29720, ONIVA06G29730, ONIVA06G29790, ONIVA06G29850, ONIVA06G29890, ONIVA06G29900, ONIVA06G29910, ONIVA06G29960, ONIVA06G30000, ONIVA06G30010, ONIVA06G30040, ONIVA06G30070, ONIVA06G30150, ONIVA06G30230, ONIVA06G30240,
ONIVA06G30260, ONIVA06G30270, ONIVA06G30280, ONIVA06G30370, ONIVA06G30470, ONIVA06G30500, ONIVA06G30520, ONIVA06G30540, ONIVA06G30590, ONIVA06G30720, ONIVA06G30730, ONIVA06G30770, ONIVA06G30780, ONIVA06G30790, ONIVA06G30830, ONIVA06G30850, ONIVA06G30870, ONIVA06G30880, ONIVA06G31090, ONIVA06G31120, ONIVA06G31130, ONIVA06G31190, ONIVA06G31210, ONIVA06G31320, ONIVA06G31370,
ONIVA06G31380, ONIVA06G31400, ONIVA06G31420, ONIVA06G31450, ONIVA06G31460, ONIVA06G31510, ONIVA06G31540, ONIVA07G00020, ONIVA07G00040, ONIVA07G00070, ONIVA07G00130, ONIVA07G00240, ONIVA07G00260, ONIVA07G00270, ONIVA07G00280, ONIVA07G00290, ONIVA07G00350, ONIVA07G00390, ONIVA07G00400, ONIVA07G00430, ONIVA07G00450, ONIVA07G00460, ONIVA07G00470, ONIVA07G00480, ONIVA07G00520,
ONIVA07G00530, ONIVA07G00540, ONIVA07G00550, ONIVA07G00580, ONIVA07G00590, ONIVA07G00610, ONIVA07G00620, ONIVA07G00630, ONIVA07G00640, ONIVA07G00650, ONIVA07G00670, ONIVA07G00690, ONIVA07G00710, ONIVA07G00720, ONIVA07G00780, ONIVA07G00870, ONIVA07G00930, ONIVA07G00950, ONIVA07G00960, ONIVA07G00980, ONIVA07G00990, ONIVA07G01040, ONIVA07G01050, ONIVA07G01120, ONIVA07G01130,
ONIVA07G01170, ONIVA07G01180, ONIVA07G01260, ONIVA07G01290, ONIVA07G01300, ONIVA07G01310, ONIVA07G01340, ONIVA07G01360, ONIVA07G01390, ONIVA07G01400, ONIVA07G01450, ONIVA07G01470, ONIVA07G01480, ONIVA07G01490, ONIVA07G01530, ONIVA07G01540, ONIVA07G01550, ONIVA07G01640, ONIVA07G01660, ONIVA07G01670, ONIVA07G01680, ONIVA07G01700, ONIVA07G01710, ONIVA07G01760, ONIVA07G01770,
ONIVA07G01810, ONIVA07G01820, ONIVA07G01870, ONIVA07G01880, ONIVA07G01900, ONIVA07G02000, ONIVA07G02080, ONIVA07G02090, ONIVA07G02130, ONIVA07G02140, ONIVA07G02240, ONIVA07G02260, ONIVA07G02340, ONIVA07G02360, ONIVA07G02380, ONIVA07G02420, ONIVA07G02430, ONIVA07G02440, ONIVA07G02470, ONIVA07G02490, ONIVA07G02520, ONIVA07G02550, ONIVA07G02560, ONIVA07G02580, ONIVA07G02630,
ONIVA07G02640, ONIVA07G02660, ONIVA07G02670, ONIVA07G02710, ONIVA07G02720, ONIVA07G02730, ONIVA07G02780, ONIVA07G02800, ONIVA07G02810, ONIVA07G02830, ONIVA07G02920, ONIVA07G02950, ONIVA07G02990, ONIVA07G03000, ONIVA07G03080, ONIVA07G03090, ONIVA07G03100, ONIVA07G03120, ONIVA07G03180, ONIVA07G03250, ONIVA07G03260, ONIVA07G03280, ONIVA07G03290, ONIVA07G03310, ONIVA07G03320,
ONIVA07G03340, ONIVA07G03350, ONIVA07G03360, ONIVA07G03370, ONIVA07G03380, ONIVA07G03430, ONIVA07G03460, ONIVA07G03500, ONIVA07G03520, ONIVA07G03560, ONIVA07G03600, ONIVA07G03630, ONIVA07G03650, ONIVA07G03670, ONIVA07G03680, ONIVA07G03740, ONIVA07G03750, ONIVA07G03760, ONIVA07G03770, ONIVA07G03780, ONIVA07G03800, ONIVA07G03850, ONIVA07G03890, ONIVA07G03900, ONIVA07G03910,
ONIVA07G03940, ONIVA07G03950, ONIVA07G03990, ONIVA07G04000, ONIVA07G04010, ONIVA07G04060, ONIVA07G04100, ONIVA07G04110, ONIVA07G04230, ONIVA07G04240, ONIVA07G04360, ONIVA07G04530, ONIVA07G04580, ONIVA07G04650, ONIVA07G04680, ONIVA07G04740, ONIVA07G04760, ONIVA07G04770, ONIVA07G04830, ONIVA07G04850, ONIVA07G04860, ONIVA07G04870, ONIVA07G04920, ONIVA07G04930, ONIVA07G04940,
ONIVA07G04950, ONIVA07G04980, ONIVA07G05030, ONIVA07G05050, ONIVA07G05090, ONIVA07G05110, ONIVA07G05130, ONIVA07G05150, ONIVA07G05160, ONIVA07G05230, ONIVA07G05240, ONIVA07G05250, ONIVA07G05270, ONIVA07G05310, ONIVA07G05320, ONIVA07G05350, ONIVA07G05380, ONIVA07G05390, ONIVA07G05410, ONIVA07G05430, ONIVA07G05470, ONIVA07G05520, ONIVA07G05540, ONIVA07G05560, ONIVA07G05570,
ONIVA07G05650, ONIVA07G05680, ONIVA07G05720, ONIVA07G05730, ONIVA07G05750, ONIVA07G05760, ONIVA07G05780, ONIVA07G05790, ONIVA07G05810, ONIVA07G05920, ONIVA07G05960, ONIVA07G06010, ONIVA07G06050, ONIVA07G06120, ONIVA07G06170, ONIVA07G06190, ONIVA07G06230, ONIVA07G06240, ONIVA07G06260, ONIVA07G06280, ONIVA07G06290, ONIVA07G06340, ONIVA07G06360, ONIVA07G06400, ONIVA07G06430,
ONIVA07G06460, ONIVA07G06480, ONIVA07G06490, ONIVA07G06500, ONIVA07G06510, ONIVA07G06540, ONIVA07G06560, ONIVA07G06630, ONIVA07G06660, ONIVA07G06670, ONIVA07G06690, ONIVA07G06770, ONIVA07G06780, ONIVA07G06790, ONIVA07G06800, ONIVA07G06860, ONIVA07G06910, ONIVA07G06940, ONIVA07G06950, ONIVA07G07030, ONIVA07G07070, ONIVA07G07090, ONIVA07G07120, ONIVA07G07150, ONIVA07G07190,
ONIVA07G07200, ONIVA07G07270, ONIVA07G07280, ONIVA07G07290, ONIVA07G07300, ONIVA07G07320, ONIVA07G07330, ONIVA07G07340, ONIVA07G07380, ONIVA07G07390, ONIVA07G07400, ONIVA07G07490, ONIVA07G07530, ONIVA07G07590, ONIVA07G07650, ONIVA07G07660, ONIVA07G07690, ONIVA07G07750, ONIVA07G07770, ONIVA07G07970, ONIVA07G07980, ONIVA07G07990, ONIVA07G08030, ONIVA07G08060, ONIVA07G08110,
ONIVA07G08120, ONIVA07G08150, ONIVA07G08200, ONIVA07G08220, ONIVA07G08310, ONIVA07G08340, ONIVA07G08370, ONIVA07G08420, ONIVA07G08510, ONIVA07G08520, ONIVA07G08540, ONIVA07G08560, ONIVA07G08610, ONIVA07G08620, ONIVA07G08640, ONIVA07G08660, ONIVA07G08690, ONIVA07G08740, ONIVA07G08750, ONIVA07G08780, ONIVA07G08850, ONIVA07G08950, ONIVA07G09050, ONIVA07G09100, ONIVA07G09110,
ONIVA07G09170, ONIVA07G09270, ONIVA07G09290, ONIVA07G09350, ONIVA07G09360, ONIVA07G09370, ONIVA07G09500, ONIVA07G09530, ONIVA07G09550, ONIVA07G09600, ONIVA07G09630, ONIVA07G09640, ONIVA07G09680, ONIVA07G09860, ONIVA07G09930, ONIVA07G09940, ONIVA07G09950, ONIVA07G09990, ONIVA07G10000, ONIVA07G10090, ONIVA07G10200, ONIVA07G10260, ONIVA07G10320, ONIVA07G10400, ONIVA07G10560,
ONIVA07G10590, ONIVA07G10750, ONIVA07G10760, ONIVA07G10770, ONIVA07G10780, ONIVA07G10790, ONIVA07G10860, ONIVA07G11010, ONIVA07G11020, ONIVA07G11060, ONIVA07G11120, ONIVA07G11150, ONIVA07G11170, ONIVA07G11180, ONIVA07G11190, ONIVA07G11200, ONIVA07G11220, ONIVA07G11340, ONIVA07G11420, ONIVA07G11430, ONIVA07G11440, ONIVA07G11490, ONIVA07G11500, ONIVA07G11550, ONIVA07G11610,
ONIVA07G11660, ONIVA07G11700, ONIVA07G11780, ONIVA07G11800, ONIVA07G11810, ONIVA07G11850, ONIVA07G11870, ONIVA07G11880, ONIVA07G11890, ONIVA07G11910, ONIVA07G11920, ONIVA07G11940, ONIVA07G11950, ONIVA07G11960, ONIVA07G11980, ONIVA07G12020, ONIVA07G12100, ONIVA07G12120, ONIVA07G12220, ONIVA07G12230, ONIVA07G12270, ONIVA07G12290, ONIVA07G12300, ONIVA07G12370, ONIVA07G12450,
ONIVA07G12460, ONIVA07G12490, ONIVA07G12610, ONIVA07G12640, ONIVA07G12700, ONIVA07G12710, ONIVA07G12760, ONIVA07G12780, ONIVA07G12790, ONIVA07G12820, ONIVA07G12950, ONIVA07G13030, ONIVA07G13040, ONIVA07G13110, ONIVA07G13150, ONIVA07G13220, ONIVA07G13240, ONIVA07G13290, ONIVA07G13310, ONIVA07G13320, ONIVA07G13330, ONIVA07G13350, ONIVA07G13570, ONIVA07G13600, ONIVA07G13620,
ONIVA07G13730, ONIVA07G13870, ONIVA07G13880, ONIVA07G13960, ONIVA07G14060, ONIVA07G14120, ONIVA07G14160, ONIVA07G14220, ONIVA07G14240, ONIVA07G14300, ONIVA07G14370, ONIVA07G14380, ONIVA07G14410, ONIVA07G14480, ONIVA07G14510, ONIVA07G14520, ONIVA07G14530, ONIVA07G14550, ONIVA07G14610, ONIVA07G14690, ONIVA07G14730, ONIVA07G14750, ONIVA07G14760, ONIVA07G14820, ONIVA07G14910,
ONIVA07G14990, ONIVA07G15210, ONIVA07G15220, ONIVA07G15230, ONIVA07G15440, ONIVA07G15460, ONIVA07G15490, ONIVA07G15500, ONIVA07G15520, ONIVA07G15530, ONIVA07G15610, ONIVA07G15620, ONIVA07G15890, ONIVA07G15940, ONIVA07G16030, ONIVA07G16060, ONIVA07G16170, ONIVA07G16240, ONIVA07G16260, ONIVA07G16300, ONIVA07G16320, ONIVA07G16350, ONIVA07G16380, ONIVA07G16420, ONIVA07G16470,
ONIVA07G16480, ONIVA07G16490, ONIVA07G16510, ONIVA07G16520, ONIVA07G16540, ONIVA07G16660, ONIVA07G16680, ONIVA07G16700, ONIVA07G16720, ONIVA07G16750, ONIVA07G16850, ONIVA07G16930, ONIVA07G16950, ONIVA07G16980, ONIVA07G17020, ONIVA07G17030, ONIVA07G17130, ONIVA07G17170, ONIVA07G17230, ONIVA07G17280, ONIVA07G17320, ONIVA07G17370, ONIVA07G17400, ONIVA07G17420, ONIVA07G17480,
ONIVA07G17490, ONIVA07G17520, ONIVA07G17540, ONIVA07G17550, ONIVA07G17560, ONIVA07G17580, ONIVA07G17590, ONIVA07G17610, ONIVA07G17640, ONIVA07G17660, ONIVA07G17670, ONIVA07G17690, ONIVA07G17720, ONIVA07G17800, ONIVA07G17810, ONIVA07G17830, ONIVA07G17860, ONIVA07G17940, ONIVA07G17970, ONIVA07G17980, ONIVA07G17990, ONIVA07G18080, ONIVA07G18100, ONIVA07G18300, ONIVA07G18310,
ONIVA07G18330, ONIVA07G18350, ONIVA07G18390, ONIVA07G18410, ONIVA07G18460, ONIVA07G18500, ONIVA07G18510, ONIVA07G18520, ONIVA07G18580, ONIVA07G18610, ONIVA07G18660, ONIVA07G18720, ONIVA07G18730, ONIVA07G18750, ONIVA07G18760, ONIVA07G18810, ONIVA07G18830, ONIVA07G18850, ONIVA07G18970, ONIVA07G18980, ONIVA07G18990, ONIVA07G19030, ONIVA07G19040, ONIVA07G19080, ONIVA07G19100,
ONIVA07G19110, ONIVA07G19170, ONIVA07G19230, ONIVA07G19300, ONIVA07G19360, ONIVA07G19420, ONIVA07G19440, ONIVA07G19490, ONIVA07G19500, ONIVA07G19530, ONIVA07G19550, ONIVA07G19580, ONIVA07G19590, ONIVA07G19620, ONIVA07G19640, ONIVA07G19650, ONIVA07G19670, ONIVA07G19850, ONIVA07G19860, ONIVA07G19930, ONIVA07G19960, ONIVA07G19970, ONIVA07G19980, ONIVA07G19990, ONIVA07G20010,
ONIVA07G20040, ONIVA07G20060, ONIVA07G20110, ONIVA07G20160, ONIVA07G20180, ONIVA07G20220, ONIVA07G20240, ONIVA07G20260, ONIVA07G20280, ONIVA07G20310, ONIVA07G20320, ONIVA07G20330, ONIVA07G20370, ONIVA07G20380, ONIVA07G20390, ONIVA07G20450, ONIVA07G20470, ONIVA07G20480, ONIVA07G20490, ONIVA07G20660, ONIVA07G20670, ONIVA07G20680, ONIVA07G20700, ONIVA07G20720, ONIVA07G20740,
ONIVA07G20770, ONIVA07G20790, ONIVA07G20810, ONIVA07G20850, ONIVA07G20860, ONIVA07G20870, ONIVA07G20900, ONIVA07G20920, ONIVA07G20930, ONIVA07G21050, ONIVA07G21070, ONIVA07G21120, ONIVA07G21130, ONIVA07G21210, ONIVA07G21300, ONIVA07G21320, ONIVA07G21370, ONIVA07G21390, ONIVA07G21400, ONIVA07G21410, ONIVA07G21420, ONIVA07G21430, ONIVA07G21450, ONIVA07G21590, ONIVA07G21710,
ONIVA07G21720, ONIVA07G21740, ONIVA07G21750, ONIVA07G21760, ONIVA07G21850, ONIVA07G21920, ONIVA07G21960, ONIVA07G22010, ONIVA07G22060, ONIVA07G22090, ONIVA07G22110, ONIVA07G22140, ONIVA07G22150, ONIVA07G22160, ONIVA07G22220, ONIVA07G22230, ONIVA07G22240, ONIVA07G22250, ONIVA07G22300, ONIVA07G22390, ONIVA07G22430, ONIVA07G22450, ONIVA07G22480, ONIVA07G22490, ONIVA07G22540,
ONIVA07G22550, ONIVA07G22570, ONIVA07G22620, ONIVA07G22630, ONIVA07G22820, ONIVA07G22830, ONIVA07G22870, ONIVA07G22880, ONIVA07G22890, ONIVA07G22910, ONIVA07G22920, ONIVA07G22990, ONIVA07G23050, ONIVA07G23060, ONIVA07G23070, ONIVA07G23080, ONIVA07G23090, ONIVA07G23110, ONIVA07G23160, ONIVA07G23180, ONIVA07G23230, ONIVA07G23250, ONIVA07G23260, ONIVA07G23290, ONIVA07G23320,
ONIVA07G23330, ONIVA07G23340, ONIVA07G23360, ONIVA07G23370, ONIVA07G23460, ONIVA07G23470, ONIVA07G23530, ONIVA07G23540, ONIVA07G23610, ONIVA07G23620, ONIVA07G23630, ONIVA07G23700, ONIVA07G23740, ONIVA07G23750, ONIVA07G23760, ONIVA07G23770, ONIVA07G23780, ONIVA07G23810, ONIVA07G23830, ONIVA07G23850, ONIVA07G23870, ONIVA07G23880, ONIVA07G23920, ONIVA07G23930, ONIVA07G23940,
ONIVA07G23960, ONIVA07G23970, ONIVA07G23980, ONIVA07G24000, ONIVA07G24040, ONIVA07G24080, ONIVA07G24100, ONIVA07G24120, ONIVA07G24160, ONIVA07G24170, ONIVA07G24190, ONIVA07G24210, ONIVA07G24330, ONIVA07G24350, ONIVA07G24410, ONIVA07G24430, ONIVA07G24490, ONIVA07G24540, ONIVA07G24550, ONIVA07G24600, ONIVA07G24660, ONIVA07G24680, ONIVA07G24690, ONIVA07G24720, ONIVA07G24730,
ONIVA07G24740, ONIVA07G24760, ONIVA07G24780, ONIVA07G24820, ONIVA07G24850, ONIVA07G24860, ONIVA07G24870, ONIVA07G24890, ONIVA07G24930, ONIVA07G24940, ONIVA07G24950, ONIVA07G24960, ONIVA07G24970, ONIVA07G24980, ONIVA07G25010, ONIVA07G25020, ONIVA07G25060, ONIVA07G25090, ONIVA07G25110, ONIVA07G25150, ONIVA07G25210, ONIVA07G25250, ONIVA07G25270, ONIVA07G25360, ONIVA07G25380,
ONIVA07G25430, ONIVA07G25440, ONIVA07G25470, ONIVA07G25510, ONIVA07G25520, ONIVA07G25570, ONIVA07G25620, ONIVA07G25670, ONIVA07G25740, ONIVA07G25770, ONIVA07G25780, ONIVA07G25840, ONIVA07G25910, ONIVA07G25940, ONIVA07G25960, ONIVA07G25990, ONIVA07G26000, ONIVA07G26110, ONIVA07G26130, ONIVA07G26180, ONIVA07G26330, ONIVA07G26370, ONIVA07G26440, ONIVA07G26550, ONIVA07G26570,
ONIVA07G26610, ONIVA07G26620, ONIVA07G26660, ONIVA07G26690, ONIVA07G26710, ONIVA07G26750, ONIVA07G26770, ONIVA07G26790, ONIVA07G26810, ONIVA07G26840, ONIVA07G26910, ONIVA07G26940, ONIVA07G26970, ONIVA07G26990, ONIVA07G27000, ONIVA07G27010, ONIVA07G27040, ONIVA07G27050, ONIVA07G27130, ONIVA07G27150, ONIVA07G27200, ONIVA08G00050, ONIVA08G00100, ONIVA08G00180, ONIVA08G00230,
ONIVA08G00270, ONIVA08G00360, ONIVA08G00490, ONIVA08G00520, ONIVA08G00540, ONIVA08G00550, ONIVA08G00620, ONIVA08G00650, ONIVA08G00730, ONIVA08G00740, ONIVA08G00750, ONIVA08G00760, ONIVA08G00780, ONIVA08G00860, ONIVA08G00890, ONIVA08G00930, ONIVA08G00940, ONIVA08G00950, ONIVA08G00980, ONIVA08G01000, ONIVA08G01020, ONIVA08G01040, ONIVA08G01050, ONIVA08G01160, ONIVA08G01170,
ONIVA08G01210, ONIVA08G01280, ONIVA08G01290, ONIVA08G01310, ONIVA08G01320, ONIVA08G01330, ONIVA08G01340, ONIVA08G01380, ONIVA08G01420, ONIVA08G01490, ONIVA08G01550, ONIVA08G01570, ONIVA08G01650, ONIVA08G01670, ONIVA08G01690, ONIVA08G01710, ONIVA08G01730, ONIVA08G01750, ONIVA08G01790, ONIVA08G01810, ONIVA08G01820, ONIVA08G01840, ONIVA08G01900, ONIVA08G01910, ONIVA08G01930,
ONIVA08G01990, ONIVA08G02000, ONIVA08G02010, ONIVA08G02080, ONIVA08G02090, ONIVA08G02110, ONIVA08G02150, ONIVA08G02230, ONIVA08G02240, ONIVA08G02350, ONIVA08G02360, ONIVA08G02380, ONIVA08G02430, ONIVA08G02450, ONIVA08G02460, ONIVA08G02540, ONIVA08G02550, ONIVA08G02600, ONIVA08G02690, ONIVA08G02710, ONIVA08G02740, ONIVA08G02770, ONIVA08G02800, ONIVA08G02870, ONIVA08G02890,
ONIVA08G02900, ONIVA08G02930, ONIVA08G02950, ONIVA08G02960, ONIVA08G02970, ONIVA08G03140, ONIVA08G03150, ONIVA08G03210, ONIVA08G03230, ONIVA08G03240, ONIVA08G03260, ONIVA08G03270, ONIVA08G03310, ONIVA08G03330, ONIVA08G03340, ONIVA08G03350, ONIVA08G03370, ONIVA08G03410, ONIVA08G03430, ONIVA08G03500, ONIVA08G03550, ONIVA08G03590, ONIVA08G03600, ONIVA08G03610, ONIVA08G03640,
ONIVA08G03650, ONIVA08G03700, ONIVA08G03720, ONIVA08G03770, ONIVA08G03780, ONIVA08G03800, ONIVA08G03810, ONIVA08G03840, ONIVA08G03870, ONIVA08G03940, ONIVA08G04010, ONIVA08G04020, ONIVA08G04050, ONIVA08G04100, ONIVA08G04120, ONIVA08G04180, ONIVA08G04210, ONIVA08G04220, ONIVA08G04250, ONIVA08G04260, ONIVA08G04340, ONIVA08G04390, ONIVA08G04450, ONIVA08G04500, ONIVA08G04520,
ONIVA08G04610, ONIVA08G04660, ONIVA08G04680, ONIVA08G04690, ONIVA08G04810, ONIVA08G04900, ONIVA08G05030, ONIVA08G05050, ONIVA08G05070, ONIVA08G05100, ONIVA08G05170, ONIVA08G05200, ONIVA08G05210, ONIVA08G05240, ONIVA08G05360, ONIVA08G05390, ONIVA08G05400, ONIVA08G05410, ONIVA08G05610, ONIVA08G05650, ONIVA08G05670, ONIVA08G05730, ONIVA08G05740, ONIVA08G05750, ONIVA08G05820,
ONIVA08G05890, ONIVA08G05940, ONIVA08G05990, ONIVA08G06020, ONIVA08G06030, ONIVA08G06170, ONIVA08G06180, ONIVA08G06210, ONIVA08G06230, ONIVA08G06240, ONIVA08G06340, ONIVA08G06450, ONIVA08G06460, ONIVA08G06480, ONIVA08G06490, ONIVA08G06500, ONIVA08G06530, ONIVA08G06540, ONIVA08G06550, ONIVA08G06630, ONIVA08G06640, ONIVA08G06660, ONIVA08G06690, ONIVA08G06810, ONIVA08G06870,
ONIVA08G06930, ONIVA08G06960, ONIVA08G07060, ONIVA08G07070, ONIVA08G07130, ONIVA08G07140, ONIVA08G07160, ONIVA08G07170, ONIVA08G07260, ONIVA08G07320, ONIVA08G07400, ONIVA08G07420, ONIVA08G07430, ONIVA08G07500, ONIVA08G07530, ONIVA08G07550, ONIVA08G07560, ONIVA08G07650, ONIVA08G07720, ONIVA08G07790, ONIVA08G07840, ONIVA08G07880, ONIVA08G07890, ONIVA08G07920, ONIVA08G08060,
ONIVA08G08140, ONIVA08G08160, ONIVA08G08170, ONIVA08G08180, ONIVA08G08210, ONIVA08G08250, ONIVA08G08310, ONIVA08G08380, ONIVA08G08410, ONIVA08G08420, ONIVA08G08460, ONIVA08G08490, ONIVA08G08560, ONIVA08G08570, ONIVA08G08610, ONIVA08G08640, ONIVA08G08660, ONIVA08G08680, ONIVA08G08690, ONIVA08G08820, ONIVA08G08840, ONIVA08G08880, ONIVA08G08890, ONIVA08G08900, ONIVA08G08910,
ONIVA08G08940, ONIVA08G08990, ONIVA08G09060, ONIVA08G09090, ONIVA08G09100, ONIVA08G09120, ONIVA08G09140, ONIVA08G09160, ONIVA08G09210, ONIVA08G09220, ONIVA08G09250, ONIVA08G09260, ONIVA08G09270, ONIVA08G09290, ONIVA08G09350, ONIVA08G09380, ONIVA08G09390, ONIVA08G09420, ONIVA08G09430, ONIVA08G09540, ONIVA08G09610, ONIVA08G09680, ONIVA08G09700, ONIVA08G09710, ONIVA08G09720,
ONIVA08G09740, ONIVA08G09950, ONIVA08G10030, ONIVA08G10040, ONIVA08G10060, ONIVA08G10080, ONIVA08G10240, ONIVA08G10250, ONIVA08G10290, ONIVA08G10310, ONIVA08G10360, ONIVA08G10390, ONIVA08G10430, ONIVA08G10440, ONIVA08G10540, ONIVA08G10580, ONIVA08G10590, ONIVA08G10660, ONIVA08G10740, ONIVA08G10860, ONIVA08G10890, ONIVA08G10930, ONIVA08G10940, ONIVA08G10950, ONIVA08G11000,
ONIVA08G11010, ONIVA08G11040, ONIVA08G11060, ONIVA08G11080, ONIVA08G11090, ONIVA08G11100, ONIVA08G11130, ONIVA08G11140, ONIVA08G11170, ONIVA08G11250, ONIVA08G11340, ONIVA08G11360, ONIVA08G11390, ONIVA08G11450, ONIVA08G11480, ONIVA08G11510, ONIVA08G11590, ONIVA08G11600, ONIVA08G11670, ONIVA08G11770, ONIVA08G11780, ONIVA08G11910, ONIVA08G11930, ONIVA08G11970, ONIVA08G12010,
ONIVA08G12030, ONIVA08G12130, ONIVA08G12180, ONIVA08G12190, ONIVA08G12200, ONIVA08G12280, ONIVA08G12330, ONIVA08G12410, ONIVA08G12470, ONIVA08G12490, ONIVA08G12500, ONIVA08G12510, ONIVA08G12520, ONIVA08G12570, ONIVA08G12580, ONIVA08G12630, ONIVA08G12660, ONIVA08G12800, ONIVA08G12870, ONIVA08G12890, ONIVA08G12930, ONIVA08G12980, ONIVA08G13000, ONIVA08G13040, ONIVA08G13050,
ONIVA08G13170, ONIVA08G13190, ONIVA08G13210, ONIVA08G13220, ONIVA08G13310, ONIVA08G13390, ONIVA08G13420, ONIVA08G13440, ONIVA08G13460, ONIVA08G13480, ONIVA08G13490, ONIVA08G13510, ONIVA08G13540, ONIVA08G13560, ONIVA08G13610, ONIVA08G13620, ONIVA08G13690, ONIVA08G13700, ONIVA08G13840, ONIVA08G13850, ONIVA08G13890, ONIVA08G13910, ONIVA08G13950, ONIVA08G14000, ONIVA08G14030,
ONIVA08G14110, ONIVA08G14120, ONIVA08G14170, ONIVA08G14220, ONIVA08G14300, ONIVA08G14360, ONIVA08G14380, ONIVA08G14400, ONIVA08G14490, ONIVA08G14500, ONIVA08G14530, ONIVA08G14540, ONIVA08G14550, ONIVA08G14660, ONIVA08G14690, ONIVA08G14720, ONIVA08G14730, ONIVA08G14870, ONIVA08G14880, ONIVA08G14890, ONIVA08G14970, ONIVA08G15100, ONIVA08G15130, ONIVA08G15140, ONIVA08G15160,
ONIVA08G15170, ONIVA08G15180, ONIVA08G15220, ONIVA08G15290, ONIVA08G15350, ONIVA08G15360, ONIVA08G15420, ONIVA08G15470, ONIVA08G15510, ONIVA08G15520, ONIVA08G15530, ONIVA08G15540, ONIVA08G15570, ONIVA08G15610, ONIVA08G15650, ONIVA08G15660, ONIVA08G15720, ONIVA08G15790, ONIVA08G15830, ONIVA08G15880, ONIVA08G15890, ONIVA08G15900, ONIVA08G15920, ONIVA08G15930, ONIVA08G15940,
ONIVA08G15950, ONIVA08G15970, ONIVA08G15980, ONIVA08G15990, ONIVA08G16000, ONIVA08G16050, ONIVA08G16060, ONIVA08G16070, ONIVA08G16080, ONIVA08G16100, ONIVA08G16120, ONIVA08G16130, ONIVA08G16160, ONIVA08G16180, ONIVA08G16200, ONIVA08G16220, ONIVA08G16240, ONIVA08G16290, ONIVA08G16330, ONIVA08G16360, ONIVA08G16370, ONIVA08G16380, ONIVA08G16410, ONIVA08G16430, ONIVA08G16450,
ONIVA08G16470, ONIVA08G16490, ONIVA08G16540, ONIVA08G16550, ONIVA08G16630, ONIVA08G16660, ONIVA08G16670, ONIVA08G16750, ONIVA08G16800, ONIVA08G16840, ONIVA08G16860, ONIVA08G16880, ONIVA08G16890, ONIVA08G16900, ONIVA08G16950, ONIVA08G16980, ONIVA08G16990, ONIVA08G17000, ONIVA08G17070, ONIVA08G17090, ONIVA08G17100, ONIVA08G17110, ONIVA08G17130, ONIVA08G17160, ONIVA08G17190,
ONIVA08G17220, ONIVA08G17250, ONIVA08G17280, ONIVA08G17290, ONIVA08G17300, ONIVA08G17330, ONIVA08G17350, ONIVA08G17440, ONIVA08G17470, ONIVA08G17480, ONIVA08G17540, ONIVA08G17570, ONIVA08G17590, ONIVA08G17620, ONIVA08G17670, ONIVA08G17700, ONIVA08G17710, ONIVA08G17720, ONIVA08G17740, ONIVA08G17760, ONIVA08G17770, ONIVA08G17830, ONIVA08G17860, ONIVA08G17870, ONIVA08G17930,
ONIVA08G17980, ONIVA08G18030, ONIVA08G18040, ONIVA08G18080, ONIVA08G18090, ONIVA08G18110, ONIVA08G18150, ONIVA08G18160, ONIVA08G18170, ONIVA08G18210, ONIVA08G18220, ONIVA08G18310, ONIVA08G18320, ONIVA08G18340, ONIVA08G18390, ONIVA08G18430, ONIVA08G18460, ONIVA08G18510, ONIVA08G18540, ONIVA08G18570, ONIVA08G18610, ONIVA08G18630, ONIVA08G18650, ONIVA08G18710, ONIVA08G18730,
ONIVA08G18770, ONIVA08G18800, ONIVA08G18810, ONIVA08G18850, ONIVA08G18920, ONIVA08G19040, ONIVA08G19050, ONIVA08G19070, ONIVA08G19080, ONIVA08G19150, ONIVA08G19220, ONIVA08G19240, ONIVA08G19250, ONIVA08G19260, ONIVA08G19270, ONIVA08G19370, ONIVA08G19380, ONIVA08G19390, ONIVA08G19450, ONIVA08G19470, ONIVA08G19480, ONIVA08G19510, ONIVA08G19560, ONIVA08G19580, ONIVA08G19590,
ONIVA08G19650, ONIVA08G19740, ONIVA08G19750, ONIVA08G19760, ONIVA08G19770, ONIVA08G19780, ONIVA08G19820, ONIVA08G19830, ONIVA08G19850, ONIVA08G19870, ONIVA08G19930, ONIVA08G19950, ONIVA08G20010, ONIVA08G20050, ONIVA08G20060, ONIVA08G20080, ONIVA08G20100, ONIVA08G20140, ONIVA08G20170, ONIVA08G20180, ONIVA08G20200, ONIVA08G20210, ONIVA08G20220, ONIVA08G20240, ONIVA08G20270,
ONIVA08G20340, ONIVA08G20370, ONIVA08G20430, ONIVA08G20440, ONIVA08G20620, ONIVA08G20650, ONIVA08G20660, ONIVA08G20670, ONIVA08G20690, ONIVA08G20700, ONIVA08G20730, ONIVA08G20760, ONIVA08G20770, ONIVA08G20810, ONIVA08G20850, ONIVA08G20910, ONIVA08G20980, ONIVA08G21000, ONIVA08G21030, ONIVA08G21040, ONIVA08G21120, ONIVA08G21130, ONIVA08G21160, ONIVA08G21170, ONIVA08G21200,
ONIVA08G21270, ONIVA08G21280, ONIVA08G21290, ONIVA08G21420, ONIVA08G21470, ONIVA08G21480, ONIVA08G21500, ONIVA08G21520, ONIVA08G21530, ONIVA08G21550, ONIVA08G21560, ONIVA08G21570, ONIVA08G21580, ONIVA08G21600, ONIVA08G21630, ONIVA08G21650, ONIVA08G21680, ONIVA08G21690, ONIVA08G21700, ONIVA08G21710, ONIVA08G21770, ONIVA08G21860, ONIVA08G21950, ONIVA08G22030, ONIVA08G22040,
ONIVA08G22160, ONIVA08G22210, ONIVA08G22230, ONIVA08G22240, ONIVA08G22260, ONIVA08G22370, ONIVA08G22380, ONIVA08G22390, ONIVA08G22500, ONIVA08G22510, ONIVA08G22610, ONIVA08G22640, ONIVA08G22660, ONIVA08G22670, ONIVA08G22690, ONIVA08G22700, ONIVA08G22710, ONIVA08G22740, ONIVA08G22750, ONIVA08G22760, ONIVA08G22790, ONIVA08G22800, ONIVA08G22820, ONIVA08G22830, ONIVA08G22870,
ONIVA08G22900, ONIVA08G22910, ONIVA08G22920, ONIVA08G23000, ONIVA08G23010, ONIVA08G23030, ONIVA08G23050, ONIVA08G23110, ONIVA08G23120, ONIVA08G23200, ONIVA08G23320, ONIVA08G23360, ONIVA08G23390, ONIVA08G23420, ONIVA08G23430, ONIVA08G23450, ONIVA08G23460, ONIVA08G23510, ONIVA08G23520, ONIVA08G23620, ONIVA08G23650, ONIVA08G23690, ONIVA08G23700, ONIVA08G23730, ONIVA08G23740,
ONIVA08G23750, ONIVA08G23760, ONIVA08G23840, ONIVA08G23860, ONIVA08G24010, ONIVA08G24040, ONIVA08G24050, ONIVA08G24060, ONIVA08G24070, ONIVA08G24080, ONIVA08G24120, ONIVA08G24130, ONIVA08G24150, ONIVA08G24230, ONIVA08G24250, ONIVA08G24280, ONIVA08G24320, ONIVA08G24340, ONIVA08G24420, ONIVA08G24430, ONIVA08G24450, ONIVA08G24460, ONIVA08G24490, ONIVA08G24540, ONIVA08G24550,
ONIVA08G24580, ONIVA08G24600, ONIVA08G24610, ONIVA08G24630, ONIVA08G24650, ONIVA08G24680, ONIVA08G24730, ONIVA08G24740, ONIVA08G24790, ONIVA08G24810, ONIVA08G24820, ONIVA08G24830, ONIVA08G24870, ONIVA08G24930, ONIVA08G24970, ONIVA08G24980, ONIVA08G25030, ONIVA08G25100, ONIVA08G25150, ONIVA08G25180, ONIVA08G25190, ONIVA08G25210, ONIVA08G25310, ONIVA08G25380, ONIVA08G25410,
ONIVA08G25440, ONIVA08G25480, ONIVA08G25490, ONIVA08G25520, ONIVA08G25580, ONIVA08G25660, ONIVA08G25680, ONIVA08G25710, ONIVA08G25790, ONIVA08G25810, ONIVA08G25880, ONIVA08G25900, ONIVA08G25930, ONIVA08G25950, ONIVA08G26020, ONIVA08G26030, ONIVA08G26200, ONIVA08G26210, ONIVA08G26230, ONIVA08G26260, ONIVA08G26300, ONIVA08G26310, ONIVA08G26340, ONIVA08G26360, ONIVA08G26380,
ONIVA08G26390, ONIVA08G26430, ONIVA08G26510, ONIVA08G26540, ONIVA08G26550, ONIVA08G26560, ONIVA08G26630, ONIVA08G26650, ONIVA08G26690, ONIVA08G26700, ONIVA08G26740, ONIVA08G26780, ONIVA08G26820, ONIVA08G26860, ONIVA08G26880, ONIVA08G26890, ONIVA08G26900, ONIVA08G26910, ONIVA09G00080, ONIVA09G00110, ONIVA09G00160, ONIVA09G00170, ONIVA09G00310, ONIVA09G00360, ONIVA09G00370,
ONIVA09G00460, ONIVA09G00500, ONIVA09G00510, ONIVA09G00540, ONIVA09G00570, ONIVA09G00620, ONIVA09G00640, ONIVA09G00650, ONIVA09G00700, ONIVA09G00720, ONIVA09G00760, ONIVA09G00770, ONIVA09G00960, ONIVA09G01020, ONIVA09G01100, ONIVA09G01120, ONIVA09G01170, ONIVA09G01180, ONIVA09G01220, ONIVA09G01260, ONIVA09G01290, ONIVA09G01300, ONIVA09G01310, ONIVA09G01350, ONIVA09G01490,
ONIVA09G01510, ONIVA09G01520, ONIVA09G01530, ONIVA09G01610, ONIVA09G01650, ONIVA09G01670, ONIVA09G01680, ONIVA09G01740, ONIVA09G01780, ONIVA09G01820, ONIVA09G01980, ONIVA09G02000, ONIVA09G02030, ONIVA09G02050, ONIVA09G02110, ONIVA09G02120, ONIVA09G02170, ONIVA09G02210, ONIVA09G02220, ONIVA09G02250, ONIVA09G02280, ONIVA09G02290, ONIVA09G02300, ONIVA09G02360, ONIVA09G02370,
ONIVA09G02450, ONIVA09G02580, ONIVA09G02600, ONIVA09G02710, ONIVA09G02920, ONIVA09G02950, ONIVA09G02960, ONIVA09G03080, ONIVA09G03100, ONIVA09G03110, ONIVA09G03140, ONIVA09G03160, ONIVA09G03310, ONIVA09G03370, ONIVA09G03450, ONIVA09G03500, ONIVA09G03510, ONIVA09G03530, ONIVA09G03590, ONIVA09G03630, ONIVA09G03650, ONIVA09G03690, ONIVA09G03720, ONIVA09G03800, ONIVA09G03870,
ONIVA09G03960, ONIVA09G03990, ONIVA09G04070, ONIVA09G04090, ONIVA09G04140, ONIVA09G04170, ONIVA09G04180, ONIVA09G04200, ONIVA09G04210, ONIVA09G04430, ONIVA09G04530, ONIVA09G04540, ONIVA09G04550, ONIVA09G04560, ONIVA09G04580, ONIVA09G04600, ONIVA09G04610, ONIVA09G04630, ONIVA09G04640, ONIVA09G04680, ONIVA09G04700, ONIVA09G04710, ONIVA09G04940, ONIVA09G04970, ONIVA09G05080,
ONIVA09G05190, ONIVA09G05250, ONIVA09G05280, ONIVA09G05290, ONIVA09G05360, ONIVA09G05370, ONIVA09G05580, ONIVA09G05600, ONIVA09G05630, ONIVA09G05670, ONIVA09G05750, ONIVA09G05770, ONIVA09G05780, ONIVA09G05810, ONIVA09G05820, ONIVA09G05830, ONIVA09G05860, ONIVA09G05890, ONIVA09G05900, ONIVA09G05930, ONIVA09G05950, ONIVA09G06070, ONIVA09G06140, ONIVA09G06210, ONIVA09G06250,
ONIVA09G06260, ONIVA09G06360, ONIVA09G06430, ONIVA09G06460, ONIVA09G06480, ONIVA09G06520, ONIVA09G06600, ONIVA09G06660, ONIVA09G06670, ONIVA09G06750, ONIVA09G06790, ONIVA09G06810, ONIVA09G06950, ONIVA09G06980, ONIVA09G07010, ONIVA09G07030, ONIVA09G07070, ONIVA09G07080, ONIVA09G07090, ONIVA09G07100, ONIVA09G07110, ONIVA09G07130, ONIVA09G07150, ONIVA09G07170, ONIVA09G07220,
ONIVA09G07240, ONIVA09G07250, ONIVA09G07290, ONIVA09G07340, ONIVA09G07370, ONIVA09G07390, ONIVA09G07410, ONIVA09G07420, ONIVA09G07430, ONIVA09G07440, ONIVA09G07480, ONIVA09G07530, ONIVA09G07540, ONIVA09G07550, ONIVA09G07640, ONIVA09G07650, ONIVA09G07670, ONIVA09G07780, ONIVA09G07800, ONIVA09G07820, ONIVA09G07840, ONIVA09G07870, ONIVA09G07890, ONIVA09G07910, ONIVA09G07950,
ONIVA09G07970, ONIVA09G08060, ONIVA09G08070, ONIVA09G08080, ONIVA09G08130, ONIVA09G08200, ONIVA09G08230, ONIVA09G08330, ONIVA09G08340, ONIVA09G08350, ONIVA09G08360, ONIVA09G08370, ONIVA09G08420, ONIVA09G08430, ONIVA09G08450, ONIVA09G08520, ONIVA09G08540, ONIVA09G08630, ONIVA09G08640, ONIVA09G08710, ONIVA09G08720, ONIVA09G08860, ONIVA09G08920, ONIVA09G08930, ONIVA09G08970,
ONIVA09G08990, ONIVA09G09020, ONIVA09G09060, ONIVA09G09120, ONIVA09G09270, ONIVA09G09280, ONIVA09G09330, ONIVA09G09470, ONIVA09G09480, ONIVA09G09490, ONIVA09G09510, ONIVA09G09550, ONIVA09G09560, ONIVA09G09570, ONIVA09G09600, ONIVA09G09640, ONIVA09G09690, ONIVA09G09710, ONIVA09G09720, ONIVA09G09730, ONIVA09G09750, ONIVA09G09760, ONIVA09G09850, ONIVA09G09920, ONIVA09G09930,
ONIVA09G09960, ONIVA09G10010, ONIVA09G10020, ONIVA09G10040, ONIVA09G10110, ONIVA09G10120, ONIVA09G10140, ONIVA09G10160, ONIVA09G10180, ONIVA09G10230, ONIVA09G10240, ONIVA09G10300, ONIVA09G10410, ONIVA09G10420, ONIVA09G10470, ONIVA09G10580, ONIVA09G10740, ONIVA09G10780, ONIVA09G10790, ONIVA09G10800, ONIVA09G10820, ONIVA09G10840, ONIVA09G10880, ONIVA09G10890, ONIVA09G10950,
ONIVA09G10960, ONIVA09G10970, ONIVA09G11070, ONIVA09G11110, ONIVA09G11160, ONIVA09G11170, ONIVA09G11180, ONIVA09G11200, ONIVA09G11230, ONIVA09G11240, ONIVA09G11270, ONIVA09G11290, ONIVA09G11340, ONIVA09G11370, ONIVA09G11400, ONIVA09G11410, ONIVA09G11520, ONIVA09G11590, ONIVA09G11630, ONIVA09G11640, ONIVA09G11670, ONIVA09G11680, ONIVA09G11700, ONIVA09G11730, ONIVA09G11830
